Malonyl-CoA biosynthesis in Aspergillus candidus

Class: Lipid metabolism. Proteins placed by automatic annotation (unreviewed entries).

Sub-pathway: malonyl-CoA from acetyl-CoA
Step 1 of 1: biotin carboxylase (EC 6.3.4.14); acetyl-CoA carboxylase (EC 6.4.1.2). Genes: BDW47DRAFT_85617 (A0A2I2EZZ2)
  N(6)-biotinyl-L-lysyl-[protein] + hydrogencarbonate + ATP = N(6)-carboxybiotinyl-L-lysyl-[protein] + ADP + phosphate + H(+) [RHEA:13501]
  hydrogencarbonate + acetyl-CoA + ATP = malonyl-CoA + ADP + phosphate + H(+) [RHEA:11308]

Not placed at a step:
Other members. Genes: BDW47DRAFT_134459 (A0A2I2F0U3)
